# Signaling pathways regulating pluripotency of stem cells - Myotis myotis (greater mouse-eared bat)
KEGG pathway mmyo04550
Organism: Myotis myotis (greater mouse-eared bat) (Eukaryotes > Animals > Mammals > Chiroptera)
Genes are placed on KEGG's reference pathway by orthology. The organism may not use every step.
Class: Cellular Processes > Cellular community - eukaryotes

## Interactions and regulation (reference wiring, genes placed by orthology)
  Key: -> activation, -| inhibition, => induced expression, =| repressed expression, --- binding, -+- dissociation, ..> indirect effect, -/- lost interaction, ... state change.
  LIF -> LIFR/IL6ST
  LIFR/IL6ST -> JAK1/JAK2/JAK3; GRB2; PIK3CB group (PIK3CB, PIK3CA, PIK3CD, PIK3R1, PIK3R2, 118675217 [PIK3R1_2_3])
  PIK3CB group -> AKT1/AKT2/AKT3 (indirect effect)
  GRB2 -> MAP2K1/MAP2K2 (indirect effect)
  MAP2K1/MAP2K2 -> MAPK3/MAPK1 (phosphorylation)
  MAPK3/MAPK1 -| TBX3
  TBX3 => NANOG
  NANOG => POU5F1/118656212 [POU5F]
  POU5F1/118656212 [POU5F] => SOX2
  SOX2 => NANOG
  JAK1/JAK2/JAK3 -> STAT3
  STAT3 => KLF4; MYC
  KLF4 => SOX2
  INHBA group (INHBA, INHBB, INHBC, INHBE) -> ACVR1B group (ACVR1B, ACVR1C, ACVR2A, ACVR2B)
  ACVR1B group -> SMAD2/SMAD3
  NODAL -> ACVR1B group
  BMP4 -> BMPR1A group (BMPR1A, BMPR1B, ACVR1, BMPR2)
  BMPR1A group -> SMAD1/SMAD5/SMAD9
  BMPR1A group -| MAPK3/MAPK1; MAPK11/MAPK13/MAPK14 (indirect effect)
  SMAD1/SMAD5/SMAD9 => DUSP9; ID1 group (ID1, ID2, ID3, ID4)
  SMAD1/SMAD5/SMAD9 --- SMAD4
  DUSP9 -| MAPK3/MAPK1
  WNT1 group (WNT1, WNT2, WNT2B, WNT3A, WNT3, WNT4, WNT5B, WNT5A, WNT6, WNT7B, WNT7A, WNT8A, WNT8B, WNT9A, WNT9B, WNT10B, WNT10A, WNT11, WNT16) -> FZD2 group (FZD2, FZD3, FZD4, FZD5, FZD8, FZD6, FZD7, FZD1, FZD10, FZD9)
  FZD2 group -> DVL1/DVL2/DVL3
  DVL1/DVL2/DVL3 -| GSK3B
  GSK3B -| CTNNB1 (phosphorylation)
  CTNNB1 -| TCF3
  TCF3 =| ESRRB
  the complex of APC/APC2 + AXIN1/AXIN2/118654322 [AXIN1] + CTNNB1 -> TCF7
  SMAD2/SMAD3 --- SMAD4
  FGF2 -> FGFR1 group (FGFR1, FGFR2, FGFR3, FGFR4)
  FGFR1 group -> HRAS/KRAS/NRAS; PIK3CB group
  HRAS/KRAS/NRAS -> RAF1
  RAF1 -> MAP2K1/MAP2K2 (phosphorylation)
  IGF1 -> IGF1R
  IGF1R -> PIK3CB group
  WNT1 group -> FZD2 group
  GSK3B -| MYC (phosphorylation)

## Genes
  WNT2 (118666478): protein Wnt-2 [K00182]
  WNT2B (118672911): protein Wnt-2b [K00182]
  WNT3A (118658755): protein Wnt-3a isoform X1 [K00312]
  WNT3 (118672219): proto-oncogene Wnt-3 isoform X1 [K00312]
  WNT4 (118676694): protein Wnt-4 [K00408]
  WNT5B (118650248): protein Wnt-5b [K00444]
  WNT5A (118667971): protein Wnt-5a [K00444]
  WNT6 (118662211): protein Wnt-6 [K00445]
  WNT7B (118650243): protein Wnt-7b isoform X1 [K00572]
  WNT7A (118677354): protein Wnt-7a [K00572]
  WNT8A (118658912): protein Wnt-8a [K00714]
  WNT8B (118669850): protein Wnt-8b [K00714]
  PIK3CB (118668125): phosphatidylinositol 4,5-bisphosphate 3-kinase catalytic subunit beta isoform isoform X1 [K00922; EC 2.7.1.153]
  PIK3CA (118675045): phosphatidylinositol 4,5-bisphosphate 3-kinase catalytic subunit alpha isoform isoform X1 [K00922; EC 2.7.1.153]
  PIK3CD (118677590): phosphatidylinositol 4,5-bisphosphate 3-kinase catalytic subunit delta isoform isoform X1 [K00922; EC 2.7.1.153]
  WNT9A (118658374): protein Wnt-9a [K01064]
  WNT9B (118671436): protein Wnt-9b [K01064]
  WNT10B (118651671): protein Wnt-10b [K01357]
  WNT10A (118661959): protein Wnt-10a isoform X1 [K01357]
  WNT11 (118664619): protein Wnt-11 [K01384]
  WNT16 (118666468): protein Wnt-16 isoform X1 [K01558]
  APC (118655759): adenomatous polyposis coli protein isoform X1 [K02085]
  APC2 (118658707): adenomatous polyposis coli protein 2 isoform X1 [K02085]
  CTNNB1 (118668371): catenin beta-1 isoform X1 [K02105]
  AXIN1 (118652848): axin-1 isoform X1 [K02157]
  118654322: axin 1 [K02157]
  FZD2 (118672294): frizzled-2 [K02235]
  FZD3 (118658774): frizzled-3 isoform X1 [K02329]
  DVL1 (118655561): segment polarity protein dishevelled homolog DVL-1 isoform X1 [K02353]
  DVL2 (118672041): segment polarity protein dishevelled homolog DVL-2 isoform X1 [K02353]
  DVL3 (118677642): segment polarity protein dishevelled homolog DVL-3 isoform X1 [K02353]
  FZD4 (118664546): frizzled-4 [K02354]
  FZD5 (118661425): frizzled-5 [K02375]
  FZD8 (118676314): frizzled-8 [K02375]
  FZD6 (118670703): frizzled-6 [K02376]
  FZD7 (118661773): frizzled-7 [K02432]
  FZD1 (118666245): frizzled-1 [K02432]
  TCF7 (118657631): transcription factor 7 isoform X1 [K02620]
  PIK3R1 (118656203): phosphatidylinositol 3-kinase regulatory subunit alpha isoform X1 [K02649]
  PIK3R2 (118657573): phosphatidylinositol 3-kinase regulatory subunit beta isoform X1 [K02649]
  118675217: phosphatidylinositol 3-kinase regulatory subunit gamma isoform X1 [K02649]
  HRAS (118648965): GTPase HRas isoform X1 [K02833]
  FZD10 (118653033): LOW QUALITY PROTEIN: frizzled-10 [K02842]
  FZD9 (118656623): frizzled-9 [K02842]
  GSK3B (118675932): glycogen synthase kinase-3 beta isoform X1 [K03083; EC 2.7.11.26]
  WNT1 (118650977): proto-oncogene Wnt-1 [K03209]
  FGFR1 (118649562): fibroblast growth factor receptor 1 isoform X1 [K04362; EC 2.7.10.1]
  GRB2 (118671153): growth factor receptor-bound protein 2 isoform X1 [K04364]
  RAF1 (118668076): RAF proto-oncogene serine/threonine-protein kinase isoform X1 [K04366; EC 2.7.11.1]
  MAP2K1 (118654213): dual specificity mitogen-activated protein kinase kinase 1 isoform X1 [K04368; EC 2.7.12.2]
  MAP2K2 (118657986): dual specificity mitogen-activated protein kinase kinase 2 isoform X1 [K04369; EC 2.7.12.2]
  MAPK3 (118656605): mitogen-activated protein kinase 3 [K04371; EC 2.7.11.24]
  MAPK1 (118678650): mitogen-activated protein kinase 1 isoform X1 [K04371; EC 2.7.11.24]
  MYC (118670599): myc proto-oncogene protein [K04377]
  AXIN2 (118671617): axin-2 isoform X1 [K04385]
  MAPK11 (118657384): mitogen-activated protein kinase 11 isoform X1 [K04441; EC 2.7.11.24]
  MAPK13 (118660246): mitogen-activated protein kinase 13 [K04441; EC 2.7.11.24]
  MAPK14 (118660247): mitogen-activated protein kinase 14 isoform X1 [K04441; EC 2.7.11.24]
  JAK2 (118667512): tyrosine-protein kinase JAK2 isoform X1 [K04447; EC 2.7.10.2]
  AKT1 (118655031): RAC-alpha serine/threonine-protein kinase isoform X1 [K04456; EC 2.7.11.1]
  AKT2 (118674834): RAC-beta serine/threonine-protein kinase [K04456; EC 2.7.11.1]
  AKT3 (118678909): RAC-gamma serine/threonine-protein kinase isoform X1 [K04456; EC 2.7.11.1]
  SMAD2 (118662725): mothers against decapentaplegic homolog 2 isoform X1 [K04500]
  SMAD4 (118662909): mothers against decapentaplegic homolog 4 [K04501]
  BMP4 (118655552): bone morphogenetic protein 4 isoform X1 [K04662]
  NODAL (118670104): nodal [K04666]
  INHBA (118665963): inhibin beta A chain [K04667]
  ACVR2A (118662002): activin receptor type-2A isoform X1 [K04670; EC 2.7.11.30]
  BMPR2 (118662104): bone morphogenetic protein receptor type-2 isoform X1 [K04671; EC 2.7.11.30]
  BMPR1A (118679349): bone morphogenetic protein receptor type-1A [K04673; EC 2.7.11.30]
  ACVR1 (118661292): activin receptor type-1 isoform X1 [K04675; EC 2.7.11.30]
  SMAD1 (118658070): mothers against decapentaplegic homolog 1 [K04676]
  ID1 (118663419): DNA-binding protein inhibitor ID-1 [K04680]
  STAT3 (118671501): signal transducer and activator of transcription 3 isoform X1 [K04692]
  LIFR (118655824): leukemia inhibitory factor receptor [K05058]
  IL6ST (118655807): interleukin-6 receptor subunit beta isoform X1 [K05060]
  IGF1R (118679204): insulin-like growth factor 1 receptor isoform X1 [K05087; EC 2.7.10.1]
  FGFR2 (118655613): fibroblast growth factor receptor 2 isoform X1 [K05093; EC 2.7.10.1]
  FGFR3 (118665364): fibroblast growth factor receptor 3 isoform X1 [K05094; EC 2.7.10.1]
  FGFR4 (118659099): fibroblast growth factor receptor 4 isoform X1 [K05095; EC 2.7.10.1]
  LIF (118678306): leukemia inhibitory factor [K05419]
  IGF1 (118651145): insulin-like growth factor I isoform X1 [K05459]
  KRAS (118649554): GTPase KRas isoform X1 [K07827]
  NRAS (118672986): GTPase NRas [K07828]
  ONECUT1 (118652098): hepatocyte nuclear factor 6 [K08026]
  PAX6 (118664959): paired box protein Pax-6 isoform X1 [K08031]
  ESRRB (118658403): steroid hormone receptor ERR2 isoform X1 [K08553]
  TCF3 (118658114): transcription factor E2-alpha isoform X1 [K09063]
  HAND1 (118658621): heart- and neural crest derivatives-expressed protein 1 [K09071]
  NEUROG1 (118657948): neurogenin-1 [K09081]
  REST (118669148): RE1-silencing transcription factor isoform X1 [K09222]
  HOXD1 (118661249): homeobox protein Hox-D1 [K09301]
  HOXA1 (118666099): homeobox protein Hox-A1 isoform X1 [K09301]
  HOXB1 (118672328): homeobox protein Hox-B1 [K09301]
  OTX1 (118668949): homeobox protein OTX1 [K09326]
  HESX1 (118667963): homeobox expressed in ES cells 1 [K09354]
  118656212: POU domain, class 5, transcription factor 1-like [K09367]
  POU5F1 (118679621): POU domain, class 5, transcription factor 1 isoform X1 [K09367]
  118649650: insulin gene enhancer protein ISL-1-like [K09370]
  ISL1 (118656913): insulin gene enhancer protein ISL-1 [K09370]
  ZFHX3 (118674352): zinc finger homeobox protein 3 isoform X1 [K09378]
  NANOG (118650736): LOW QUALITY PROTEIN: homeobox protein NANOG [K10164]
  TBX3 (118678315): T-box transcription factor TBX3 isoform X1 [K10177]
  RIF1 (118661105): telomere-associated protein RIF1 [K11138]
  JAK1 (118675339): tyrosine-protein kinase JAK1 isoform X1 [K11217; EC 2.7.10.2]
  JAK3 (118658721): tyrosine-protein kinase JAK3 isoform X1 [K11218; EC 2.7.10.2]
  KAT6A (118651499): histone acetyltransferase KAT6A isoform X1 [K11305; EC 2.3.1.48]
  SETDB1 (118672742): histone-lysine N-methyltransferase SETDB1 isoform X1 [K11421; EC 2.1.1.366]
  BMI1 (118674019): polycomb complex protein BMI-1 isoform X1 [K11459]
  PCGF2 (118671239): polycomb group RING finger protein 2 isoform X1 [K11460]
  PCGF6 (118669780): polycomb group RING finger protein 6 isoform X1 [K11470]
  JARID2 (118675503): protein Jumonji isoform X1 [K11478]
  PCGF1 (118668826): polycomb group RING finger protein 1 isoform X1 [K11487]
  PCGF3 (118665135): polycomb group RING finger protein 3 isoform X1 [K11488]
  PCGF5 (118669968): polycomb group RING finger protein 5 isoform X1 [K11489]
  ACVR1B (118650133): activin receptor type-1B isoform X1 [K13567; EC 2.7.11.30]
  ACVR1C (118661942): activin receptor type-1C isoform X1 [K13568; EC 2.7.11.30]
  BMPR1B (118671609): bone morphogenetic protein receptor type-1B [K13578; EC 2.7.11.30]
  ACVR2B (118668348): activin receptor type-2B isoform X1 [K13596; EC 2.7.11.30]
  SMARCAD1 (118671531): SWI/SNF-related matrix-associated actin-dependent regulator of chromatin subfamily A containing DEAD/H box 1 isoform X1 [K14439; EC 5.6.2.-]
  MEIS1 (118668928): homeobox protein Meis1 isoform X1 [K15613]
  SMAD5 (118657988): mothers against decapentaplegic homolog 5 [K16790]
  SMAD9 (118650053): mothers against decapentaplegic homolog 9 [K16791]
  SOX2 (118677383): transcription factor SOX-2 [K16796]
  ID2 (118669307): DNA-binding protein inhibitor ID-2 [K17693]
  ID3 (118677117): DNA-binding protein inhibitor ID-3 [K17694]
  ID4 (118676571): DNA-binding protein inhibitor ID-4 [K17695]
  KLF4 (118667214): Krueppel-like factor 4 isoform X1 [K17846]
  MYF5 (118651960): myogenic factor 5 [K18484]
  ZIC3 (118654421): zinc finger protein ZIC 3 isoform X1 [K18487]
  DLX5 (118666192): homeobox protein DLX-5 [K18489]
  LHX5 (118678471): LIM/homeobox protein Lhx5 [K18493]
  FGF2 (118657980): fibroblast growth factor 2 [K18497]
  DUSP9 (118654077): dual specificity protein phosphatase 9 [K18498; EC 3.1.3.16, 3.1.3.48]
  SKIL (118676022): Ski-like protein [K18499]
  INHBB (118661889): inhibin beta B chain [K22687]
  INHBC (118651287): inhibin beta C chain [K22688]
  INHBE (118651190): inhibin beta E chain [K22689]
  SMAD3 (118654312): mothers against decapentaplegic homolog 3 isoform X1 [K23605]
